Organism: Hyphomonas polymorpha PS728. Proteins placed by automatic annotation (unreviewed entries).

Member: cytochrome-c oxidase (EC 7.1.1.9). Genes: HPO_17095 (A0A062V4Z4), HPO_11664 (A0A062VD79), HPO_05957 (A0A062VMR1)
  4 Fe(II)-[cytochrome c] + O2 + 8 H(+)(in) = 4 Fe(III)-[cytochrome c] + 2 H2O + 4 H(+)(out) [RHEA:11436]
Other members. Genes: HPO_17110 (A0A062VEV5)

Pathway: oxidative phosphorylation (energy metabolism) in Hyphomonas polymorpha PS728.
